Drought escape (DE) via ABA-independent pathway

Organism: Triticum urartu
Source: Plant Reactome R-TUR-9928946

Inferred computationally, by protein orthology, from the curated rice pathway; names of forms and residue numbers follow that pathway's proteins.

Part of: Mild drought

Steps (the source gives no order; links and order are inferred where one step's product is used by another):

1. Expression of ELF3 (ABA-independent)
Outputs: Homologues of ELF3
Compartment: nucleoplasm
Where:
  Homologues of ELF3 = any of ELF3
Next: step 2

2. Expression of PRR37 (ABA-independent)
Outputs: LOC125535462
Compartment: nucleoplasm
Inhibited by: Mild drought [cytosol] | Homologues of ELF3
Next: step 5

3. Expression of MADS50 (ABA-independent)
Outputs: LOC125524112
Compartment: nucleoplasm
Next: step 5

4. Expression of OsGI (ABA-independent)
Outputs: GI
Compartment: nucleoplasm
Positive regulators: Mild drought [cytosol]
Next: step 5

5. Expression of Hd1 (ABA-independent)
Outputs: LOC125524312
Compartment: nucleoplasm
Positive regulators: LOC125535462
Inhibited by: LOC125524112 | GI
Next: step 6

6. Expression of florigens (ABA-independent)
Outputs: TuG1812S0002145600.01
Compartment: nucleoplasm
Inhibited by: LOC125524312

Participating genes (6): ELF3, GI, LOC125524112, LOC125524312, LOC125535462, TuG1812S0002145600.01